Protein homeostasis > proteolysis > metallopeptidase activities > FtsH endopeptidase activities > FtsH mitochondrial protease complexes
Brassica napus, MapMan bin assignment (PLAZA 5.0)

Identifier: 19.4.5.8.1
Parent bin: Protein homeostasis > proteolysis > metallopeptidase activities > FtsH endopeptidase activities
Child terms with annotated genes: Protein homeostasis > proteolysis > metallopeptidase activities > FtsH endopeptidase activities > FtsH mitochondrial protease complexes > component FtsH4/11 (8); Protein homeostasis > proteolysis > metallopeptidase activities > FtsH endopeptidase activities > FtsH mitochondrial protease complexes > FtsH3/10 matrix-AAA protease heterodimers (13)

Protein homeostasis > proteolysis > metallopeptidase activities > FtsH endopeptidase activities > FtsH mitochondrial protease complexes > component FtsH4/11 (8):
C04p55950, C08p38290, A02p11240, A09p55370, A10p10680, C09p42970, C02p18600, A04p20240

Protein homeostasis > proteolysis > metallopeptidase activities > FtsH endopeptidase activities > FtsH mitochondrial protease complexes > FtsH3/10 matrix-AAA protease heterodimers (13):
- A04p13770
- A04p22090
- A06p41320
- A07p19490
- A07p20530
- A09p03340
- A09p66370
- C04p21870
- C04p47560
- C04p58190
- C06p19380
- C07p36320
- C09p03550
